Organism: Rhodopirellula maiorica SM1. Proteins placed by automatic annotation (unreviewed entries).

Sub-pathway: AMP from IMP
Step 1 of 2: adenylosuccinate synthase (EC 6.3.4.4). Genes: purA (RMSM_05781, M5RPK5)
  IMP + L-aspartate + GTP = N(6)-(1,2-dicarboxyethyl)-AMP + GDP + phosphate + 2 H(+) [RHEA:15753]
Step 2 of 2: adenylosuccinate lyase (EC 4.3.2.2). Genes: RMSM_06461 (M5RB56)
  N(6)-(1,2-dicarboxyethyl)-AMP = fumarate + AMP [RHEA:16853]
  (2S)-2-[5-amino-1-(5-phospho-beta-D-ribosyl)imidazole-4-carboxamido]succinate = 5-amino-1-(5-phospho-beta-D-ribosyl)imidazole-4-carboxamide + fumarate [RHEA:23920]

Pathway: AMP biosynthesis via de novo pathway (purine metabolism) in Rhodopirellula maiorica SM1.
